L-valine biosynthesis in Acidaminococcus intestini RyC-MR95

Class: Amino-acid biosynthesis. Proteins placed by automatic annotation (unreviewed entries).

Sub-pathway: L-valine from pyruvate
Step 1 of 4: acetolactate synthase (EC 2.2.1.6). Genes: ilvH (Acin_0108, G4Q6L2), ilvB (Acin_0109, G4Q6L3)
  2 pyruvate + H(+) = (2S)-2-acetolactate + CO2 [RHEA:25249]
Step 2 of 4: ketol-acid reductoisomerase (NADP(+)) (EC 1.1.1.86); ketol-acid reductoisomerase [NAD(P)(+)] (EC 1.1.1.383). Genes: ilvC (Acin_0110, G4Q6L4)
  (2R)-2,3-dihydroxy-3-methylbutanoate + NADP(+) = (2S)-2-acetolactate + NADPH + H(+) [RHEA:22068]
  (2R,3R)-2,3-dihydroxy-3-methylpentanoate + NADP(+) = (S)-2-ethyl-2-hydroxy-3-oxobutanoate + NADPH + H(+) [RHEA:13493]
Step 3 of 4: dihydroxy-acid dehydratase (EC 4.2.1.9). Genes: ilvD (Acin_0114, G4Q6L8)
  (2R)-2,3-dihydroxy-3-methylbutanoate = 3-methyl-2-oxobutanoate + H2O [RHEA:24809]
  (2R,3R)-2,3-dihydroxy-3-methylpentanoate = (S)-3-methyl-2-oxopentanoate + H2O [RHEA:27694]
Step 3 of 4: dihydroxy-acid dehydratase (EC 4.2.1.9). Genes: edd (Acin_1565, G4Q2X7)
  (2R,3R)-2,3-dihydroxy-3-methylpentanoate = (S)-3-methyl-2-oxopentanoate + H2O [RHEA:27694]
  (2R)-2,3-dihydroxy-3-methylbutanoate = 3-methyl-2-oxobutanoate + H2O [RHEA:24809]
Step 4 of 4: branched-chain-amino-acid transaminase (EC 2.6.1.42). Genes: ilvE (Acin_0225, G4Q7D1)
  L-isoleucine + 2-oxoglutarate = (S)-3-methyl-2-oxopentanoate + L-glutamate [RHEA:24801]
  L-leucine + 2-oxoglutarate = 4-methyl-2-oxopentanoate + L-glutamate [RHEA:18321]
  L-valine + 2-oxoglutarate = 3-methyl-2-oxobutanoate + L-glutamate [RHEA:24813]
